Organism: Solanum lycopersicum
Source: MapMan bin assignment (MapMan store resource 539)

Genes assigned to this bin (2):
- LOC101254078 (uncharacterized LOC101254078)
- LOC101244556 (ribosomal protein L22/L17e superfamily protein)

MapMan bin: Protein biosynthesis > organelle machinery > mitochondrial ribosome biogenesis > large ribosomal subunit proteome > component bL22m
Identifier: 17.6.1.2.20
Parent bin: Protein biosynthesis > organelle machinery > mitochondrial ribosome biogenesis > large ribosomal subunit proteome
